RNA biosynthesis > RNA polymerase II-dependent transcription > transcription initiation > TATA box-binding protein (TBP) regulation > NC2 regulator heterodimer > component beta
Spirodela polyrhiza, MapMan bin assignment (MapMan store resource 545)

Identifier: 15.3.3.6.1.2
Parent bin: RNA biosynthesis > RNA polymerase II-dependent transcription > transcription initiation > TATA box-binding protein (TBP) regulation > NC2 regulator heterodimer

Genes assigned to this bin (1):
- spipo17g0036600
